Organism: Lolium perenne
Source: MapMan bin assignment (PLAZA 5.0)

Genes assigned to this bin (2):
- V3.Lp_chr3_0G20614
- V3.Lp_chr1_0G9434

MapMan bin: Coenzyme metabolism > tetrapyrrol biosynthesis > 5-aminolevulinic acid formation > glutamyl-tRNA reductase
Identifier: 7.12.1.2
Parent bin: Coenzyme metabolism > tetrapyrrol biosynthesis > 5-aminolevulinic acid formation
